Sesquiterpenoid and triterpenoid biosynthesis - Halorarum salinum
KEGG pathway halu00909
Organism: Halorarum salinum (Prokaryotes > Archaea > Methanobacteriota > Halorarum)
The steps and any description are KEGG's general ones. This genome's genes are matched to them by orthology.
Only part of this genome's gene assignments is listed here.
Class: Metabolism > Metabolism of terpenoids and polyketides

[Reactions]
trans,trans-Farnesyl diphosphate => Presqualene diphosphate. 2 trans,trans-Farnesyl diphosphate <=> Diphosphate + Presqualene diphosphate (R00702, EC 2.5.1.21). Catalysed by farnesyl-diphosphate farnesyltransferase: HUG12_10675.
Presqualene diphosphate => Squalene. Presqualene diphosphate + NADPH + H+ <=> Diphosphate + Squalene + NADP+ (R02872, EC 2.5.1.21). Catalysed by farnesyl-diphosphate farnesyltransferase: HUG12_10675.
